Cholesterol metabolism in Haemonchus contortus
Subsystem of Haecon_GEMv03_fromWorm (haecon-GEM), a genome-scale metabolic model of Haemonchus contortus. It holds 46 reactions and 13 genes.

1. acetyl-CoA:acetoacetyl-CoA C-acetyltransferase (thioester-hydrolysing, carboxymethyl-forming), EC 2.3.3.10
   acetoacetyl-CoA + acetyl-CoA + H2O => CoA + H+ + HMG-CoA  (cytosol)
   Genes: V3C99_015195
   Evidence: PMID 7913309, 11087424, 11108725, 1358203, 7893153

2. ATP:(R)-5-diphosphomevalonate carboxy-lyase (adding ATP, EC 4.1.1.33
   (R)-5-diphosphomevalonate + ATP => ADP + CO2 + isopentenyl-pPP + Pi  (cytosol)
   Genes: V3C99_010855
   Evidence: PMID 8626466, 11108725, 12121718, 12520181, 12736493, 12913254, 14972328, 15467276, 17180682, 9375384

3. Dimethylallyl-diphosphate:isopentenyl-diphosphate dimethylallyltranstransferase, EC 2.5.1.1, 2.5.1.10, 2.5.1.29
   dimethylallyl-PP + isopentenyl-pPP => geranyl-PP + PPi  (cytosol)
   Genes: V3C99_004842
   Evidence: PMID 10026212, 9741684, 16684881, 11108725, 12121718, 17180682, 7295734, 8119922, 8188698

4. Geranyl-diphosphate:isopentenyl-diphosphate geranyltrans-transferase, EC 2.5.1.1, 2.5.1.10, 2.5.1.29
   geranyl-PP + isopentenyl-pPP => farnesyl-PP + PPi  (cytosol)
   Genes: V3C99_004842
   Evidence: PMID 10026212, 9741684, 16684881, 11108725, 12121718, 17180682, 7295734, 8119922, 8188698

5. MAR01531, EC 1.14.13.15
   H+ + NADH + O2 + provitamin D3 => 27alpha-hydroxy-7-dehydrocholesterol + H2O + NAD+  (cytosol)
   Genes: V3C99_012602
   Evidence: PMID 11254748, 12581873

6. MAR01570, EC 1.3.1.72
   H+ + NADPH + zymosterol => cholestenol + NADP+  (cytosol)
   Genes: V3C99_011012
   Evidence: PMID 12162789, 9291139, 9638657

7. (S)-3-hydroxy-3-methylglutaryl-CoA acetoacetate-lyase (acetyl-CoA-forming), EC 4.1.3.4
   HMG-CoA => acetoacetate + acetyl-CoA  (mitochondria)
   Genes: V3C99_018973
   Evidence: PMID 8440722, 164460

8. (R)-Mevalonate:NADP+ oxidoreductase (CoA acylating), EC 1.1.1.34
   2 H+ + HMG-CoA + 2 NADPH => (R)-mevalonate + CoA + 2 NADP+  (peroxisome)
   Genes: V3C99_011395
   Evidence: PMID 10698924, 11108725, 12454262, 3745272, 3883347

9. Mevalonate Kinase (ATP), EC 2.7.1.36
   (R)-mevalonate + ATP => ADP + H+ + (R)-5-phosphomevalonate  (peroxisome)
   Genes: V3C99_001163
   Evidence: PMID 11111079

10. Phosphomevalonate Kinase, EC 2.7.4.2
   ATP + (R)-5-phosphomevalonate => ADP + (R)-5-diphosphomevalonate  (peroxisome)
   Genes: V3C99_016290
   Evidence: PMID 11111079

11. Diphosphomevalonate Decarboxylase, EC 4.1.1.33
   ATP + (R)-5-diphosphomevalonate => ADP + CO2 + isopentenyl-pPP + Pi  (peroxisome)
   Genes: V3C99_010855
   Evidence: PMID 8188698

12. Dimethylallyltranstransferase, EC 2.5.1.1
   isopentenyl-pPP + dimethylallyl-PP => PPi + geranyl-PP  (peroxisome)
   Genes: V3C99_004842
   Evidence: PMID 8188698

13. Geranyltranstransferase, EC 2.5.1.10
   isopentenyl-pPP + geranyl-PP => PPi + farnesyl-PP  (peroxisome)
   Genes: V3C99_004842
   Evidence: PMID 8188698

14. Isopentenyl-Diphosphate D-Isomerase, EC 5.3.3.2
   isopentenyl-pPP <=> dimethylallyl-PP  (peroxisome)
   Genes: V3C99_001032
   Evidence: PMID 11111079

15. C-3 Sterol Keto Reductase (Zymosterol), EC 4.2.1.17
   H+ + NADPH + Zymosterol Intermediate 2 => NADP+ + zymosterol  (endoplasmic reticulum)
   Genes: V3C99_011642
   Evidence: PMID 12829805

16. Delta24-Sterol Reductase, EC 1.3.1.72
   H+ + NADPH + zymosterol <=> NADP+ + cholestenol  (endoplasmic reticulum)
   Genes: V3C99_011012
   Evidence: PMID 12162789, 9291139, 9638657

17. 3-Beta-Hydroxysteroid-Delta (8), Delta (7)-Isomerase, EC 5.3.3.5
   zymosterol => 5alpha-cholesta-7,24-dien-3beta-ol  (endoplasmic reticulum)
   Evidence: PMID 10391219
   Note: reaction added by gap filling

18. Lanosterol D24-Reductase, EC 1.3.1.72
   NADP+ + lathosterol <=> H+ + NADPH + 5alpha-cholesta-7,24-dien-3beta-ol  (endoplasmic reticulum)
   Genes: V3C99_011012
   Evidence: PMID 7946524

19. 7-Dehydrocholesterol Reductase, EC 1.3.1.21
   H+ + NADPH + 7-dehydrodesmosterol => NADP+ + desmosterol  (endoplasmic reticulum)
   Genes: V3C99_016670
   Evidence: PMID 9465114

20. 24-Dehydrocholesterol Reductase [Precursor], EC 2.3.1.42
   FADH2 + desmosterol => cholesterol + FAD  (endoplasmic reticulum)
   Genes: V3C99_011012
   Evidence: PMID 17984220, 19520779, 19520780

21. Desmosterol Reductase
   H+ + NADPH + desmosterol => cholesterol + NADP+  (endoplasmic reticulum)
   Genes: V3C99_011012
   Evidence: PMID 17015489, 18216769, 6833883, 11229876

22. Hydroxymethylglutaryl Coenzyme A Reductase (Ir), EC 1.1.1.88
   2 H+ + 2 NADPH + HMG-CoA => CoA + 2 NADP+ + (R)-mevalonate  (endoplasmic reticulum)
   Genes: V3C99_011395
   Evidence: PMID 2991281

23. Hydroxymethylglutaryl Coenzyme A Lyase, EC 4.1.3.4
   HMG-CoA => acetyl-CoA + acetoacetate  (peroxisome)
   Genes: V3C99_018973
   Evidence: PMID 11111079

24. Cholesterol Monooxygenase
   cholesterol + H+ + NADPH + O2 <=> H2O + NADP+ + 20-hydroxycholesterol  (mitochondria)
   Evidence: PMID 1525048

25. Biosynthesis of Steroids Enzyme Catalyzed
   2 H2O + 4alpha-methylzymosterol => CO2 + 6 H+ + zymosterol  (endoplasmic reticulum)
   Evidence: PMID 11108725

26. 7-Dehydrocholesterol Reductase, EC 1.3.1.21
   H+ + NADPH + 7-dehydrodesmosterol <=> NADP+ + desmosterol  (nucleus)
   Genes: V3C99_016670
   Evidence: PMID 11111101

27. MAR03419, EC 1.1.1.35
   H+ + NADPH + desmosterol <=> NADP+ + cholesterol  (nucleus)
   Evidence: PMID 11111101

28. Delta14-Sterol Reductase, EC 1.3.1.70
   H+ + NADPH + 4,4-Dimethylcholesta-8(9),14-Dien-3Beta-Ol <=> NADP+ + 4,4-dimethyl-5alpha-cholesta-8-en-3-beta-ol  (endoplasmic reticulum)
   Genes: V3C99_016670
   Evidence: PMID 11111101

29. MAR03536
   3 24,25-dihydrolanosterol + CO2 <=> 2 H2O + 3 4,4-Dimethylcholesta-8(9),14-Dien-3Beta-Ol + 4 One Carbon Unit  (cytosol)
   Evidence: PMID 11111101

30. Delta14-Sterol Reductase, EC 1.3.1.70
   H+ + NADPH + 4,4-Dimethylcholesta-8(9),14-Dien-3Beta-Ol <=> 4,4-dimethyl-5alpha-cholesta-8-en-3-beta-ol + NADP+  (cytosol)
   Genes: V3C99_016670
   Evidence: PMID 11111101

31. MAR03598
   CO2 + 3 lanosterol => 3 4,4-dimethyl-5alpha-cholesta-8,14,24-trien-3beta-ol + 2 H2O + 4 One Carbon Unit  (cytosol)
   Evidence: PMID 11111101

32. Hydrolysis of 1-Gamma-Linolenoyl-Cholesterol, Cholesterol-Ester (18:3, Delta 6, 9, 12), EC 3.1.1.13
   H2O + 1-Gamma-Linolenoyl-Cholesterol, Cholesterol-Ester (18:3, Delta 6, 9, 12) => cholesterol + gamma-linolenate + H+  (lysosome)
   Genes: V3C99_014168
   Evidence: PMID 377822

33. Hydrolysis of 1-Linoleoyl-Cholesterol, Cholesterol-Ester (18:2, Delta 9, 12), EC 3.1.1.13
   H2O + 1-Linoleoyl-Cholesterol, Cholesterol-Ester (18:2, Delta 9, 12) => cholesterol + H+ + linoleate  (lysosome)
   Genes: V3C99_014168
   Evidence: PMID 377822

34. Hydrolysis of 1-Vaccenoyl-Cholesterol, Cholesterol-Ester (18:1, Delta 11), EC 3.1.1.13
   H2O + 1-Vaccenoyl-Cholesterol, Cholesterol-Ester (18:1, Delta 11) => cholesterol + cis-vaccenic acid + H+  (lysosome)
   Genes: V3C99_014168
   Evidence: PMID 377822

35. Hydrolysis of 1-Timnodnoyl-Cholesterol, Cholesterol-Ester (20:5, Delta 5, 8, 11, 14, 17), EC 3.1.1.13
   H2O + 1-Timnodnoyl-Cholesterol, Cholesterol-Ester (20:5, Delta 5,8,11,14,17) => cholesterol + EPA + H+  (lysosome)
   Genes: V3C99_014168
   Evidence: PMID 377822

36. Hydrolysis of Cholesteryl Arachidonate, Cholesterol-Ester (20:4, Delta 5, 8, 11, 14), EC 3.1.1.13
   H2O + Cholesteryl Arachidonate, Cholesterol-Ester (20:4, Delta 5,8,11,14) => arachidonate + cholesterol + H+  (lysosome)
   Genes: V3C99_014168
   Evidence: PMID 377822

37. Hydrolysis of Cholesteryl Docosahexanoate, Cholesterol-Ester (22:6, Delta 4, 7, 10, 13, 16, 19), EC 3.1.1.13
   H2O + Cholesteryl Docosahexanoate, Cholesterol-Ester (22:6, Delta 4,7,10,13,16,19) => cholesterol + DHA + H+  (lysosome)
   Genes: V3C99_014168
   Evidence: PMID 377822

38. Formation of Mevalonate-Lactone
   (R)-mevalonate + H+ => H2O + Mevalonate-Lactone  (cytosol)
   Evidence: PMID 11522061

39. Lathosterol Oxidase, EC 1.3.3.2
   H+ + NADPH + O2 + lathosterol => 2 H2O + NADP+ + provitamin D3  (endoplasmic reticulum)
   Evidence: PMID 10344195
   Note: reaction added by gap filling

40. 7-Dehydrocholesterol Reductase, EC 1.3.1.21
   H+ + NADPH + provitamin D3 => cholesterol + NADP+  (endoplasmic reticulum)
   Genes: V3C99_016670
   Evidence: PMID 15670717

41. Squalene Synthase, EC 2.5.1.21
   H+ + NADPH + 2 farnesyl-PP => NADP+ + 2 PPi + squalene  (endoplasmic reticulum)
   Evidence: PMID 1318747
   Note: reaction added by gap filling

42. Squalene Epoxidase, Endoplasmic Reticular (NADP), EC 1.14.99.7
   H+ + NADPH + O2 + squalene => H2O + NADP+ + squalene 2,3-oxide  (endoplasmic reticulum)
   Evidence: PMID 1964954
   Note: reaction added by gap filling

43. Lanosterol Synthase, EC 5.4.99.7
   squalene 2,3-oxide => lanosterol  (endoplasmic reticulum)
   Evidence: PMID 17925399, 17925400, 18830876, 18830877
   Note: reaction added by gap filling

44. Lanosterol, NADPH:Oxygen Oxidoreductase (14-Methyl Cleaving), EC 1.14.13.70
   2 H+ + 3 NADPH + 3 O2 + lanosterol => formate + 4 H2O + 3 NADP+ + 4,4-dimethyl-5alpha-cholesta-8,14,24-trien-3beta-ol  (endoplasmic reticulum)
   Evidence: PMID 11969204, 7946524
   Note: reaction added by gap filling

45. C-14 Sterol Reductase, EC 1.3.1.70
   H+ + NADPH + 4,4-dimethyl-5alpha-cholesta-8,14,24-trien-3beta-ol => NADP+ + 14-demethyllanosterol  (endoplasmic reticulum)
   Genes: V3C99_016670
   Evidence: PMID 11969204, 16784888, 7946524

46. Methylsterol Monooxygenase, EC 1.14.13.72
   H+ + NADPH + 2 O2 + 14-demethyllanosterol => 2 H2O + NADP+ + 4alpha-carboxy-4beta-methyl-5alpha-cholesta-8,24-dien-3beta-ol  (endoplasmic reticulum)
   Evidence: PMID 14653780, 6299366, 7430141